Organism: Dietzia lutea. Proteins placed by automatic annotation (unreviewed entries).

Member: assimilatory sulfite reductase (ferredoxin) (EC 1.8.7.1). Genes: A6035_04195 (A0A2S1R5B4)
  hydrogen sulfide + 6 oxidized [2Fe-2S]-[ferredoxin] + 3 H2O = sulfite + 6 reduced [2Fe-2S]-[ferredoxin] + 7 H(+) [RHEA:23132]

Pathway: nitrate reduction (assimilation) (nitrogen metabolism) in Dietzia lutea.
